MapMan bin: Protein biosynthesis > translation initiation > mRNA loading > eIF4F mRNA unwinding complex
Species: Physcomitrium patens
Database: MapMan bin assignment (MapMan store resource 542)
Identifier: 17.3.2.3
Parent bin: Protein biosynthesis > translation initiation > mRNA loading
Child terms with annotated genes: Protein biosynthesis > translation initiation > mRNA loading > eIF4F mRNA unwinding complex > component eIF4E (4); Protein biosynthesis > translation initiation > mRNA loading > eIF4F mRNA unwinding complex > component eIF4G (2)

Protein biosynthesis > translation initiation > mRNA loading > eIF4F mRNA unwinding complex > component eIF4E (4):
- pp3c11_1600v3.1
- pp3c1_5840v3.1
- pp3c1_5850v3.1
- pp3c2_32310v3.1

Protein biosynthesis > translation initiation > mRNA loading > eIF4F mRNA unwinding complex > component eIF4G (2):
- pp3c3_36480v3.1
- pp3c3_37250v3.1
